Organism: Micromonas commoda
Source: MapMan bin assignment (PLAZA 5.0)

Genes assigned to this bin (1):
- MCO09G226

MapMan bin: Polyamine metabolism > spermidine biosynthesis > thermospermine synthase
Identifier: 8.2.4
Parent bin: Polyamine metabolism > spermidine biosynthesis
